FAD biosynthesis in Pectobacterium fontis

Class: Cofactor biosynthesis. Proteins placed by automatic annotation (unreviewed entries).

Sub-pathway: FAD from FMN
Step 1 of 1: FAD synthase (EC 2.7.7.2); riboflavin kinase (EC 2.7.1.26). Genes: OI69_06415 (A0A7V8IK37)
  FMN + ATP + H(+) = FAD + diphosphate [RHEA:17237]
  riboflavin + ATP = FMN + ADP + H(+) [RHEA:14357]
